Chondroitin sulfate biosynthesis in Strigamia maritima

Class: Glycan metabolism. Proteins placed by automatic annotation (unreviewed entries).

Member: protein xylosyltransferase (EC 2.4.2.26). Genes: SMAR002572 (T1INJ3)
  L-seryl-[protein] + UDP-alpha-D-xylose = 3-O-(beta-D-xylosyl)-L-seryl-[protein] + UDP + H(+) [RHEA:50192]
